Gut microbiome atlas model msp_0575: Fatty Acid Degradation
Organism: [Eubacteriaceae] bacterium CHKCI004 & [Eubacterium] sp. An3 (metagenomic species pangenome msp_0575)
5 reactions.
The model file names no subsystems; reactions are grouped by the subsystem or pathway that their identifiers have in BiGG, VMH, KEGG or MetaCyc, so a group may be only a fragment of its pathway.

- CoA + Acetoacetyl-CoA -> 2 Acetyl-CoA in the cytosol. Acetyl-CoA:acetyl-CoA C-acetyltransferase (EC 2.3.1.16, 2.3.1.9), no gene assigned.
- (S)-3-Hydroxybutyryl-CoA <-> H2O + Crotonyl-CoA in the cytosol. (S)-3-Hydroxybutanoyl-CoA hydro-lyase (EC 4.2.1.17), no gene assigned.
- Crotonyl-CoA + FADH2 -> FAD + Butyryl-CoA in the cytosol. Butanoyl-CoA:oxygen 2-oxidoreductase (EC 1.3.3.6, 1.3.99.2, 1.3.99.3, 1.3.99.-), no gene assigned.
- FADH2 + (2E)-Hexenoyl-CoA -> FAD + Hexanoyl-CoA in the cytosol. Hexanoyl-CoA:(acceptor) 2,3-oxidoreductase (EC 1.3.3.6, 1.3.99.2, 1.3.99.3, 1.3.99.13, 1.3.99.-), no gene assigned.
- NADH + H+ + RCHO -> NAD + 1-Alcohol in the cytosol. primary_alcohol:NAD+ oxidoreductase (EC 1.1.1.1, 1.1.1.71), no gene assigned.